Protein modification > phosphorylation > protein kinase (VPS15)
Oryza sativa Japonica Group, MapMan bin assignment (MapMan store resource 541)

Identifier: 18.4.18
Parent bin: Protein modification > phosphorylation

Genes assigned to this bin (1):
- LOC4331010 (serine/threonine-protein kinase VPS15)
